2598458.3 (emmamglass/ProbioticsAndWomensHealth): Citrate cycle (TCA cycle)
Organism: Cohnella cholangitidis
12 reactions and 23 genes.
The model file names no subsystems; reactions are grouped by the subsystem or pathway that their identifiers have in BiGG, VMH, KEGG or MetaCyc, so a group may be only a fragment of its pathway.
Gene identifiers with a prefix, such as lpx:ASU28_14005, appear to be sequence matches in KEGG and can belong to other species.

1. Complex_II, EC 1.3.5.1
   Succinate + Q ⇌ Fumarate + QH2  (cytosol)
   Genes: lpx:ASU28_14005 or cohn:KCTCHS21_44630 or cohn:KCTCHS21_44640 or cohn:KCTCHS21_44650 or cls:CXIVA_14170 or enr:H650_01005 or gfe:Gferi_05280 or bcr:BCAH187_A0764 or dsy:DSY1116 or mag:amb0957 or caba:SBC2_75270

2. Fumarate Hydratase, EC 4.2.1.2
   L-Malate ⇌ H2O + Fumarate  (cytosol)
   Genes: cohn:KCTCHS21_31790 or ccv:CCV52592_0433 or cohn:KCTCHS21_43750

3. Succinate Thiokinase, EC 6.2.1.5
   ATP + CoA + Succinate ⇌ ADP + Phosphate + Succinyl-CoA  (cytosol)
   Genes: cohn:KCTCHS21_38510 or cohn:KCTCHS21_38520

4. 2-oxoacid dehydrogenase family protein, EC 2.3.1.61
   Succinyl-CoA + Dihydrolipoamide-E ⇌ S-Succinyldihydrolipoamide-E + CoA  (cytosol)
   Genes: cohn:KCTCHS21_47910

5. 2-oxoglutarate dehydrogenase E1 component, putative / oxoglutarate decarboxylase, putative / alpha-ketoglutaric dehydrogenase, putative, EC 1.2.4.2
   Enzyme N6-(lipoyl)lysine + 3-Carboxy-1-hydroxypropyl-ThPP ⇌ S-Succinyldihydrolipoamide-E + TPP  (cytosol)
   Genes: cohn:KCTCHS21_47900

6. 2-Oxoglutarate Dehydrogenase E1 Component, Putative / Oxoglutarate Decarboxylase, Putative / Alpha-Ketoglutaric Dehydrogenase, Putative, EC 1.2.4.2
   TPP + 2-Oxoglutarate + H+ → 3-Carboxy-1-hydroxypropyl-ThPP + CO2  (cytosol)
   Genes: cohn:KCTCHS21_47900

7. Malate Dehydrogenase (Nad), EC 1.1.1.299, 1.1.1.37
   NAD + L-Malate ⇌ NADH + Oxaloacetate + H+  (cytosol)
   Genes: coh:EAV92_02055

8. Citrate Synthase, EC 2.3.3.1, 2.3.3.16, 2.3.3.3
   H2O + Acetyl-CoA + Oxaloacetate → CoA + H+ + Citrate  (cytosol)
   Genes: cohn:KCTCHS21_43810

9. Aconitate Hydratase, EC 4.2.1.3, 4.2.1.4
   Citrate ⇌ H2O + cis-Aconitate  (cytosol)
   Genes: hyf:DTO96_101282 or cohn:KCTCHS21_51450

10. Aconitate Hydratase, Cytoplasmic, Putative / Citrate Hydro-Lyase/Aconitase, Putative, EC 4.2.1.3
   cis-Aconitate + H2O ⇌ Isocitrate  (cytosol)
   Genes: hyf:DTO96_101282 or cohn:KCTCHS21_51450

11. Isocitrate:Nadp+ Oxidoreductase, EC 1.1.1.42
   NADP + Isocitrate ⇌ NADPH + H+ + Oxalosuccinate  (cytosol)
   Genes: cohn:KCTCHS21_43800

12. IDH (ambiguous), EC 1.1.1.42, 4.1.1.-
   Oxalosuccinate + H+ → CO2 + 2-Oxoglutarate  (cytosol)
   Genes: cohn:KCTCHS21_43800

Genes: lpx:ASU28_14005, cohn:KCTCHS21_44630, cohn:KCTCHS21_44640, cohn:KCTCHS21_44650, cls:CXIVA_14170, enr:H650_01005, gfe:Gferi_05280, bcr:BCAH187_A0764, dsy:DSY1116, mag:amb0957, caba:SBC2_75270, hyf:DTO96_101282, cohn:KCTCHS21_51450, cohn:KCTCHS21_47900, cohn:KCTCHS21_43800, cohn:KCTCHS21_38510, cohn:KCTCHS21_38520, cohn:KCTCHS21_31790, ccv:CCV52592_0433, cohn:KCTCHS21_43750, cohn:KCTCHS21_43810, cohn:KCTCHS21_47910, coh:EAV92_02055